Carbon fixation pathways in prokaryotes - Maribacter cobaltidurans
KEGG pathway marb00720
Organism: Maribacter cobaltidurans (Prokaryotes > Bacteria > Bacteroidota > Maribacter)
Projected from a reference pathway through KEGG orthologs, so not all of it need apply to this organism.
Class: Metabolism > Energy metabolism

Reductive citrate cycle (Arnon-Buchanan cycle) (module M00173, partly present)
1) Acetyl-CoA => Pyruvate. Reaction R01196 or R10866. No gene is listed for this step.
2) Pyruvate => Phosphoenolpyruvate. Reaction R00199 or R00206. No gene is listed for this step.
3) Phosphoenolpyruvate => Oxaloacetate. Orthophosphate + Oxaloacetate <=> H2O + Phosphoenolpyruvate + CO2 (R00345, EC 4.1.1.31). Catalysed by phosphoenolpyruvate carboxylase: CJ263_14210.
4) Oxaloacetate => (S)-Malate. (S)-Malate + NAD+ <=> Oxaloacetate + NADH + H+ (R00342, EC 1.1.1.37). Catalysed by malate dehydrogenase: mdh (CJ263_02895).
5) (S)-Malate <=> Fumarate. (S)-Malate <=> Fumarate + H2O (R01082, EC 4.2.1.2). Catalysed by fumarate hydratase, class II: fumC (CJ263_00295).
6) Fumarate <=> Succinate. Quinone + Succinate <=> Hydroquinone + Fumarate (R02164, EC 1.3.5.1). Catalysed by succinate dehydrogenase flavoprotein subunit: sdhA (CJ263_07735); succinate dehydrogenase iron-sulfur subunit: CJ263_07740; succinate dehydrogenase cytochrome b subunit: CJ263_07730.
7) Succinate => Succinyl-CoA. ATP + Succinate + CoA <=> ADP + Orthophosphate + Succinyl-CoA (R00405, EC 6.2.1.5). Catalysed by succinyl-CoA synthetase alpha subunit: CJ263_18965; succinyl-CoA synthetase beta subunit: CJ263_02030.
8) Succinyl-CoA => 2-Oxoglutarate. Reaction R01197. No gene is listed for this step.
9) 2-Oxoglutarate => Isocitrate. Isocitrate + NADP+ <=> 2-Oxoglutarate + CO2 + NADPH + H+ (R00267, EC 1.1.1.42). Catalysed by isocitrate dehydrogenase: CJ263_17930.
10) Isocitrate => cis-Aconitate. Isocitrate <=> cis-Aconitate + H2O (R01900, EC 4.2.1.3). Catalysed by aconitate hydratase: CJ263_01540.
11) cis-Aconitate => Citrate. Citrate <=> cis-Aconitate + H2O (R01325, EC 4.2.1.3). Catalysed by aconitate hydratase: CJ263_01540.
12) Citrate => (3S)-Citryl-CoA. Reaction R01322. No gene is listed for this step.
13) (3S)-Citryl-CoA => Oxaloacetate + Acetyl-CoA. Reaction R00354. No gene is listed for this step.

Further reactions
  Acetyl-CoA => Malonyl-CoA. ATP + Acetyl-CoA + HCO3- <=> ADP + Orthophosphate + Malonyl-CoA (R00742, EC 6.4.1.2). Catalysed by acetyl-CoA carboxylase, biotin carboxylase subunit: accC (CJ263_08690); acetyl-CoA carboxylase carboxyl transferase subunit alpha: CJ263_01285; acetyl-CoA carboxylase carboxyl transferase subunit beta: CJ263_13725; acetyl-CoA carboxylase biotin carboxyl carrier protein: accB (CJ263_08685).
  (S)-Methylmalonyl-CoA => (R)-Methylmalonyl-CoA. (R)-Methylmalonyl-CoA <=> (S)-Methylmalonyl-CoA (R02765, EC 5.1.99.1). Catalysed by methylmalonyl-CoA/ethylmalonyl-CoA epimerase: mce (CJ263_08570).
  (R)-Methylmalonyl-CoA <=> Succinyl-CoA (R00833, EC 5.4.99.2). Catalysed by methylmalonyl-CoA mutase: CJ263_06510, CJ263_06515.
  Acetoacetyl-CoA => Acetyl-CoA. 2 Acetyl-CoA <=> CoA + Acetoacetyl-CoA (R00238, EC 2.3.1.9). Catalysed by acetyl-CoA C-acetyltransferase: CJ263_15230.
  10-Formyltetrahydrofolate => 5,10-Methenyltetrahydrofolate. 5,10-Methenyltetrahydrofolate + H2O <=> 10-Formyltetrahydrofolate + H+ (R01655, EC 3.5.4.9). Catalysed by methylenetetrahydrofolate dehydrogenase (NADP+) / methenyltetrahydrofolate cyclohydrolase: CJ263_03370.
  5,10-Methenyltetrahydrofolate => 5,10-Methylenetetrahydrofolate. 5,10-Methylenetetrahydrofolate + NADP+ <=> 5,10-Methenyltetrahydrofolate + NADPH (R01220, EC 1.5.1.5). Catalysed by methylenetetrahydrofolate dehydrogenase (NADP+) / methenyltetrahydrofolate cyclohydrolase: CJ263_03370.
  5,10-Methylenetetrahydrofolate => 5-Methyltetrahydrofolate. 5-Methyltetrahydrofolate + NAD+ <=> 5,10-Methylenetetrahydrofolate + NADH + H+ (R07168, EC 1.5.1.54). Catalysed by methylenetetrahydrofolate reductase (NADH): metF (CJ263_13320).
  Acetyl phosphate <=> Acetate. ATP + Acetate <=> ADP + Acetyl phosphate (R00315, EC 2.7.2.1). Catalysed by acetate kinase: CJ263_11930.
  Acetate => Acetyl-CoA. ATP + Acetate + CoA <=> AMP + Diphosphate + Acetyl-CoA (R00235, EC 6.2.1.1). Catalysed by acetyl-CoA synthetase: acs (CJ263_00810).
